One subsystem of EMBL GEMs Algoriphagus aquimarinus DSM 23399, a genome-scale metabolic model of Algoriphagus aquimarinus DSM 23399: 109 reactions and 97 genes.
The model file names no subsystems; reactions are grouped by the subsystem or pathway that their identifiers have in BiGG, VMH, KEGG or MetaCyc, so a group may be only a fragment of its pathway.

1. 4-amino-4-deoxychorismate synthase, EC 2.6.1.85
   Chorismate + L-Glutamine => 4-amino-4-deoxychorismate + L-Glutamate  (cytosol)
   Genes: WP_092897493.1

2. 4-aminobenzoate synthase, EC 4.1.3.38
   4-amino-4-deoxychorismate => 4-Aminobenzoate + H+ + Pyruvate  (cytosol)
   Genes: WP_092897493.1 or WP_092901258.1 or WP_092901443.1

3. Dihydropteroate synthase, EC 2.5.1.15
   4-Aminobenzoate + 6-hydroxymethyl-dihydropterin pyrophosphate => Dihydropteroate + Diphosphate  (cytosol)
   Genes: WP_092899743.1

4. Dihydrofolate synthase, EC 6.3.2.17
   ATP + Dihydropteroate + L-Glutamate => ADP + 7,8-Dihydrofolate + H+ + Phosphate  (cytosol)
   Genes: WP_092898688.1 or WP_092899743.1

5. Dihydrofolate reductase, EC 1.5.1.3
   7,8-Dihydrofolate + H+ + NADPH <=> NADP+ + 5,6,7,8-Tetrahydrofolate  (cytosol)
   Genes: WP_092895072.1 or WP_092900797.1

6. 1-deoxy-D-xylulose 5-phosphate synthase, EC 2.2.1.7
   Glyceraldehyde 3-phosphate + H+ + Pyruvate => CO2 + 1-deoxy-D-xylulose 5-phosphate  (cytosol)
   Genes: WP_092894357.1

7. 1-deoxy-D-xylulose reductoisomerase, EC 1.1.1.267
   1-deoxy-D-xylulose 5-phosphate + H+ + NADPH => 2-C-methyl-D-erythritol 4-phosphate + NADP+  (cytosol)
   Genes: WP_092896250.1

8. 2-C-methyl-D-erythritol 4-phosphate cytidylyltransferase, EC 2.7.7.60
   2-C-methyl-D-erythritol 4-phosphate + CTP + H+ => 4-(cytidine 5'-diphospho)-2-C-methyl-D-erythritol + Diphosphate  (cytosol)
   Genes: WP_092896208.1

9. 4-(cytidine 5'-diphospho)-2-C-methyl-D-erythritol kinase, EC 2.7.1.148
   4-(cytidine 5'-diphospho)-2-C-methyl-D-erythritol + ATP => 2-phospho-4-(cytidine 5'-diphospho)-2-C-methyl-D-erythritol + ADP + H+  (cytosol)
   Genes: WP_092899022.1

10. 2-C-methyl-D-erythritol 2,4-cyclodiphosphate synthase, EC 4.6.1.12
   2-phospho-4-(cytidine 5'-diphospho)-2-C-methyl-D-erythritol => 2-C-methyl-D-erythritol 2,4-cyclodiphosphate + CMP  (cytosol)
   Genes: WP_092894761.1

11. Pyridoxine 5'-phosphate synthase
   1-deoxy-D-xylulose 5-phosphate + NAD+ + O-Phospho-4-hydroxy-L-threonine => CO2 + H+ + 2 H2O + NADH + Pyridoxine 5'-phosphate + Phosphate  (cytosol)
   Genes: WP_092894130.1 and WP_092900848.1

12. Pyridoxine 5'-phosphate oxidase, EC 1.4.3.5
   O2 + Pyridoxine 5'-phosphate => Hydrogen peroxide + Pyridoxal 5'-phosphate  (cytosol)
   Genes: WP_092895517.1

13. D-alanine transaminase
   D-Alanine + Pyridoxal 5'-phosphate => Pyridoxamine 5'-phosphate + Pyruvate  (cytosol)
   Genes: WP_092894291.1

14. Hypothetical enyme, EC 3.1.3.74
   H2O + Pyridoxamine 5'-phosphate => Phosphate + Pyridoxamine  (cytosol)

15. Pyridoxamine 5'-phosphate oxidase, EC 1.4.3.5
   H2O + O2 + Pyridoxamine 5'-phosphate => Hydrogen peroxide + Ammonium + Pyridoxal 5'-phosphate  (cytosol)
   Genes: WP_092895517.1

16. Alanine transaminase
   L-Alanine + Pyridoxal 5'-phosphate => Pyridoxamine 5'-phosphate + Pyruvate  (cytosol)
   Genes: WP_092894291.1

17. Pyridoxal 5-phosphate phosphatase, EC 3.1.3.74
   H2O + Pyridoxal 5'-phosphate => Phosphate + Pyridoxal  (cytosol)
   Genes: WP_092898999.1

18. Pyridoxal kinase, EC 2.7.1.35
   ATP + Pyridoxal => ADP + H+ + Pyridoxal 5'-phosphate  (cytosol)

19. Pyridoxine 5-phosphate phosphatase, EC 3.1.3.74
   H2O + Pyridoxine 5'-phosphate => Phosphate + Pyridoxine  (cytosol)
   Genes: WP_092898999.1

20. Gamma-glutamylcysteine synthetase, EC 6.3.2.2
   ATP + L-Cysteine + L-Glutamate => ADP + Gamma-L-Glutamyl-L-cysteine + H+ + Phosphate  (cytosol)

21. Glutathione synthetase, EC 6.3.2.3
   ATP + Gamma-L-Glutamyl-L-cysteine + Glycine => ADP + Reduced glutathione + H+ + Phosphate  (cytosol)
   Genes: WP_092894587.1

22. Glutathione oxidoreductase, EC 1.8.1.7
   Oxidized glutathione + H+ + NADPH <=> 2 Reduced glutathione + NADP+  (cytosol)
   Genes: WP_092899425.1

23. Glutamyl-tRNA synthetase, EC 6.1.1.24
   ATP + L-Glutamate + TRNA (Glu) => AMP + L-Glutamyl-tRNA(Glu) + Diphosphate  (cytosol)
   Genes: WP_092895737.1 or WP_092899222.1

24. Glutamyl-tRNA reductase, EC 1.2.1.70
   L-Glutamyl-tRNA(Glu) + H+ + NADPH => L-Glutamate 1-semialdehyde + NADP+ + TRNA (Glu)  (cytosol)
   Genes: WP_092894951.1

25. Glutamate-1-semialdehyde aminotransferase, EC 5.4.3.8
   L-Glutamate 1-semialdehyde <=> 5-Amino-4-oxopentanoate  (cytosol)
   Genes: WP_092898374.1

26. Porphobilinogen synthase, EC 4.2.1.24
   2 5-Amino-4-oxopentanoate => H+ + 2 H2O + Porphobilinogen  (cytosol)
   Genes: WP_092900932.1

27. Hydroxymethylbilane synthase, EC 4.3.1.8
   H2O + 4 Porphobilinogen => Hydroxymethylbilane + 4 Ammonium  (cytosol)
   Genes: WP_092901005.1

28. Uroporphyrinogen-III synthase, EC 4.2.1.75
   Hydroxymethylbilane => H2O + Uroporphyrinogen III  (cytosol)
   Genes: WP_092894439.1 or WP_092894847.1

29. Uroporphyrinogen methyltransferase, EC 2.1.1.107
   2 S-Adenosyl-L-methionine + Uroporphyrinogen III => 2 S-Adenosyl-L-homocysteine + Dihydrosirohydrochlorin + H+  (cytosol)
   Genes: WP_092894195.1 or WP_092894196.1 or WP_092894439.1

30. Sirohydrochlorin dehydrogenase (NAD), EC 1.3.1.76
   Dihydrosirohydrochlorin + NAD+ => H+ + NADH + Sirohydrochlorin  (cytosol)
   Genes: WP_092894195.1 or WP_092894196.1

31. Sirohydrochlorin ferrochelatase, EC 4.99.1.4
   Fe2+ + Sirohydrochlorin => 3 H+ + Siroheme  (cytosol)
   Genes: WP_092894195.1 or WP_092894196.1

32. Uroporphyrinogen decarboxylase (uroporphyrinogen III), EC 4.1.1.37
   4 H+ + Uroporphyrinogen III => 4 CO2 + Coproporphyrinogen III  (cytosol)
   Genes: WP_092900949.1

33. Coproporphyrinogen oxidase (O2 required), EC 1.3.3.3
   Coproporphyrinogen III + 2 H+ + O2 => 2 CO2 + 2 H2O + Protoporphyrinogen IX  (cytosol)
   Genes: WP_092894941.1 or WP_092897251.1

34. Protoporphyrinogen oxidase (aerobic), EC 1.3.3.4
   1.5 O2 + Protoporphyrinogen IX => 3 H2O + Protoporphyrin  (cytosol)
   Genes: WP_092896054.1 or WP_092899598.1

35. Ferrochelatase, EC 4.99.1.1
   Fe2+ + Protoporphyrin => 2 H+ + Protoheme  (cytosol)
   Genes: WP_092894822.1

36. Heme O synthase, EC 2.5.1.-
   Farnesyl diphosphate + H2O + Protoheme => Heme O + Diphosphate  (cytosol)
   Genes: WP_092901517.1

37. Oxygen Independent coproporphyrinogen-III oxidase, EC 1.3.99.22
   2 S-Adenosyl-L-methionine + Coproporphyrinogen III => 2 CO2 + 2 5'-Deoxyadenosine + 2 L-Methionine + Protoporphyrinogen IX  (cytosol)
   Genes: WP_092899880.1

38. 5'-deoxyadenosine nuclosidase
   5'-Deoxyadenosine + H2O => 5'-deoxyribose + Adenine  (cytosol)

39. O-Phospho-4-hydroxy-L-threonine:2-oxoglutarate aminotransferase, EC 2.6.1.52
   L-Glutamate + 2-Oxo-3-hydroxy-4-phosphobutanoate <=> 2-Oxoglutarate + O-Phospho-4-hydroxy-L-threonine  (cytosol)

40. 4-Hydroxy-L-threonine synthase, EC 4.2.3.1
   H2O + O-Phospho-4-hydroxy-L-threonine => 4-Hydroxy-L-threonine + Phosphate  (cytosol)
   Genes: WP_092898921.1

41. 4-Hydroxy-L-threonine kinase, EC 2.7.1
   4-Hydroxy-L-threonine + ATP => ADP + H+ + O-Phospho-4-hydroxy-L-threonine  (cytosol)

42. Aspartate 1-decarboxylase, EC 4.1.1.15
   L-Aspartate + H+ => Beta-Alanine + CO2  (cytosol)
   Genes: WP_092894233.1 or WP_092900152.1

43. Pantothenate synthase, EC 6.3.2.1
   Beta-Alanine + ATP + (R)-Pantoate => AMP + H+ + (R)-Pantothenate + Diphosphate  (cytosol)
   Genes: WP_092894234.1 or WP_092898961.1

44. Pantothenate kinase, EC 2.7.1.33
   ATP + (R)-Pantothenate => D-4'-Phosphopantothenate + ADP + H+  (cytosol)
   Genes: WP_092899608.1 or WP_092901953.1

45. Phosphopantothenate-cysteine ligase, EC 6.3.2.5
   D-4'-Phosphopantothenate + CTP + L-Cysteine => N-((R)-4-Phosphopantothenoyl)-L-cysteine + CMP + H+ + Diphosphate  (cytosol)
   Genes: WP_092900609.1

46. Phosphopantothenoylcysteine decarboxylase, EC 4.1.1.36
   N-((R)-4-Phosphopantothenoyl)-L-cysteine + H+ => CO2 + Pantetheine 4'-phosphate  (cytosol)
   Genes: WP_092900609.1

47. Pantetheine-phosphate adenylyltransferase, EC 2.7.7.3
   ATP + H+ + Pantetheine 4'-phosphate => Dephospho-CoA + Diphosphate  (cytosol)
   Genes: WP_092897540.1

48. Dephospho-CoA kinase, EC 2.7.1.24
   ATP + Dephospho-CoA => ADP + CoA + H+  (cytosol)
   Genes: WP_092894862.1

49. L-aspartate oxidase, EC 1.4.3.16
   L-Aspartate + O2 => H+ + Hydrogen peroxide + Iminoaspartate  (cytosol)

50. Quinolinate synthase, EC 2.5.1.72
   Dihydroxyacetone phosphate + Iminoaspartate => 2 H2O + Phosphate + Quinolinate  (cytosol)

51. Nicotinate-nucleotide diphosphorylase (carboxylating), EC 2.4.2.19
   2 H+ + 5-Phospho-alpha-D-ribose 1-diphosphate + Quinolinate => CO2 + Nicotinate D-ribonucleotide + Diphosphate  (cytosol)
   Genes: WP_092894455.1

52. Cyclic pyranopterin monophosphate synthase, EC 4.1.99.18
   GTP + H2O => Cyclic pyranopterin monophosphate + Diphosphate  (cytosol)
   Genes: WP_092894443.1 and WP_092894444.1

53. Molybdopterin synthase
   Cyclic pyranopterin monophosphate + Cu2+ + 2 MoaD Protein with thiocarboxylate => 5 H+ + 2 MoaD Protein with carboxylate + Molybdopterin  (cytosol)

54. Molybdopterin synthase sulfurylase
   ATP + H+ + MoaD Protein with carboxylate => MoaD Protein with bound AMP + Diphosphate  (cytosol)
   Genes: WP_092894441.1

55. MoaD sulfuration (nadh, assumed)
   IscS with bound sulfur + MoaD Protein with bound AMP + NADH => AMP + IscS sulfur acceptor protein + MoaD Protein with thiocarboxylate + NAD+  (cytosol)

56. ISC Cysteine desulfuration
   L-Cysteine + IscS sulfur acceptor protein => L-Alanine + IscS with bound sulfur  (cytosol)
   Genes: WP_092895577.1 or WP_092899214.1

57. Molybdopterin adenylyltransferase, EC 2.7.7.75
   ATP + H+ + Molybdopterin => Adenylated molybdopterin + Diphosphate  (cytosol)
   Genes: WP_092894443.1

58. Bis-molybdenum cofactor synthase
   Molybdenum cofactor + Adenylated molybdopterin => AMP + Bis-molybdenum cofactor + Cu2+  (cytosol)
   Genes: WP_092894436.1

59. Bis-molybdopterin guanine dinucleotide synthase (single GDP)
   Bis-molybdenum cofactor + GTP + H+ => Bis-molybdopterin mono-guanine dinucleotide + Diphosphate  (cytosol)
   Genes: WP_092894438.1

60. Bis-molybdopterin guanine dinucleotide synthase
   Bis-molybdopterin mono-guanine dinucleotide + GTP + H+ => Bis-molybdopterin guanine dinucleotide + Diphosphate  (cytosol)
   Genes: WP_092894438.1

61. Molybdenum cofactor synthase
   2 H+ + Molybdate + Adenylated molybdopterin => AMP + Cu2+ + H2O + Molybdenum cofactor  (cytosol)
   Genes: WP_092894436.1

62. 3,4-Dihydroxy-2-butanone-4-phosphate synthase, EC 4.1.99.12
   D-Ribulose 5-phosphate => 3,4-dihydroxy-2-butanone 4-phosphate + Formate + H+  (cytosol)
   Genes: WP_092895218.1

63. Riboflavin synthase, EC 2.5.1.78
   4-(1-D-Ribitylamino)-5-aminouracil + 3,4-dihydroxy-2-butanone 4-phosphate => 6,7-Dimethyl-8-(1-D-ribityl)lumazine + 2 H2O + Phosphate  (cytosol)
   Genes: WP_092898135.1 or WP_092899180.1

64. Riboflavin synthase, EC 2.5.1.9
   2 6,7-Dimethyl-8-(1-D-ribityl)lumazine => 4-(1-D-Ribitylamino)-5-aminouracil + Riboflavin  (cytosol)
   Genes: WP_092898135.1 or WP_092899180.1

65. Riboflavin kinase, EC 2.7.1.26
   ATP + Riboflavin => ADP + FMN + H+  (cytosol)
   Genes: WP_092895825.1

66. FMN adenylyltransferase, EC 2.7.7.2
   ATP + FMN + H+ => FAD + Diphosphate  (cytosol)
   Genes: WP_092895825.1

67. FMN reductase, EC 1.5.1.42
   FMN + H+ + NADH => Reduced FMN + NAD+  (cytosol)
   Genes: WP_092894807.1

68. 1-hydroxy-2-methyl-2-(E)-butenyl 4-diphosphate reductase (dmpp), EC 1.17.1.2
   H+ + 1-hydroxy-2-methyl-2-(E)-butenyl 4-diphosphate + NADH => Dimethylallyl diphosphate + H2O + NAD+  (cytosol)
   Genes: WP_092898959.1 or WP_092901099.1 or WP_092901482.1

69. Dimethylallyltranstransferase, EC 2.5.1.1
   Dimethylallyl diphosphate + Isopentenyl diphosphate => Geranyl diphosphate + Diphosphate  (cytosol)
   Genes: WP_092898919.1 or WP_092902045.1

70. Geranyltranstransferase, EC 2.5.1.10
   Geranyl diphosphate + Isopentenyl diphosphate => Farnesyl diphosphate + Diphosphate  (cytosol)
   Genes: WP_092898919.1 or WP_092902045.1

71. Octaprenyl pyrophosphate synthase, EC 2.5.1.90
   Farnesyl diphosphate + 5 Isopentenyl diphosphate => All-trans-Octaprenyl diphosphate + 5 Diphosphate  (cytosol)
   Genes: WP_092898919.1

72. 1,4-dihydroxy-2-naphthoate octaprenyltransferase
   1,4-Dihydroxy-2-naphthoate + All-trans-Octaprenyl diphosphate => 2-Demethylmenaquinone 8 + CO2 + H+ + Diphosphate  (cytosol)
   Genes: WP_092895645.1

73. 1,4-dihydroxy-2-naphthoate octaprenyltransferase, EC 2.5.1.74
   1,4-Dihydroxy-2-naphthoate + H+ + All-trans-Octaprenyl diphosphate => 2-Demethylmenaquinol 8 + CO2 + Diphosphate  (cytosol)
   Genes: WP_092895645.1

74. S-adenosylmethione:2-demthylmenaquinole methyltransferase (menaquinone 8), EC 2.1.1.163
   2-Demethylmenaquinol 8 + S-Adenosyl-L-methionine => S-Adenosyl-L-homocysteine + H+ + Menaquinol 8  (cytosol)
   Genes: WP_092894779.1

75. Undecaprenyl diphosphate synthase, EC 2.5.1, 2.5.1.31, 2.5.1.
   Farnesyl diphosphate + 8 Isopentenyl diphosphate => 8 Diphosphate + Undecaprenyl diphosphate  (cytosol)
   Genes: WP_092894944.1

76. Erythrose 4-phosphate dehydrogenase, EC 1.2.1.72
   D-Erythrose 4-phosphate + H2O + NAD+ <=> 4-Phospho-D-erythronate + 2 H+ + NADH  (cytosol)
   Genes: WP_092895836.1 or WP_092901044.1

77. Erythronate 4-phosphate (4per) dehydrogenase, EC 1.1.1.290
   4-Phospho-D-erythronate + NAD+ <=> H+ + NADH + 2-Oxo-3-hydroxy-4-phosphobutanoate  (cytosol)
   Genes: WP_092900839.1

78. GDP diphosphokinase, EC 2.7.6.5
   ATP + GDP => AMP + H+ + Guanosine 3',5'-bis(diphosphate)  (cytosol)
   Genes: WP_092901313.1

79. Guanosine-3',5'-bis(diphosphate) 3'-diphosphatase, EC 3.1.7.2
   H2O + Guanosine 3',5'-bis(diphosphate) => GDP + Diphosphate  (cytosol)
   Genes: WP_092899208.1

80. Glutathione hydralase (periplasmic), EC 3.4.19, 3.4.19.13
   Reduced glutathione + H2O => Cys-Gly + L-Glutamate  (periplasm)
   Genes: WP_092899725.1

81. GTP cyclohydrolase I, EC 3.5.4.16
   GTP + H2O => 2-Amino-4-hydroxy-6-(erythro-1,2,3-trihydroxypropyl)dihydropteridine triphosphate + Formate + H+  (cytosol)
   Genes: WP_092898397.1

82. Dihydroneopterin triphosphate pyrophosphatase, EC 3.6.1.67
   2-Amino-4-hydroxy-6-(erythro-1,2,3-trihydroxypropyl)dihydropteridine triphosphate + H2O => Dihydroneopterin monophosphate + H+ + Diphosphate  (cytosol)
   Genes: WP_092899896.1 or WP_092900249.1 or WP_092901446.1

83. Dihydroneopterin monophosphate dephosphorylase, EC 3.6.1.-
   Dihydroneopterin monophosphate + H2O => Dihydroneopterin + Phosphate  (cytosol)
   Genes: WP_092899896.1 or WP_092900249.1

84. Dihydroneopterin aldolase reversible, EC 4.1.2.25
   Dihydroneopterin <=> 6-hydroxymethyl dihydropterin + Glycolaldehyde  (cytosol)
   Genes: WP_092896669.1

85. 6-hydroxymethyl-dihydropterin pyrophosphokinase, EC 2.7.6.3
   6-hydroxymethyl dihydropterin + ATP => 6-hydroxymethyl-dihydropterin pyrophosphate + AMP + H+  (cytosol)
   Genes: WP_092900265.1

86. GTP cyclohydrolase II (25drapp), EC 3.5.4.25
   GTP + 3 H2O => 2,5-Diamino-6-(ribosylamino)-4-(3H)-pyrimidinone 5'-phosphate + Formate + 2 H+ + Diphosphate  (cytosol)
   Genes: WP_092895218.1

87. Diaminohydroxyphosphoribosylaminopryrimidine deaminase (25drapp), EC 3.5.4.26
   2,5-Diamino-6-(ribosylamino)-4-(3H)-pyrimidinone 5'-phosphate + H+ + H2O => 5-Amino-6-(5'-phosphoribosylamino)uracil + Ammonium  (cytosol)
   Genes: WP_092894363.1

88. 5-amino-6-(5-phosphoribosylamino)uracil reductase, EC 1.1.1.193
   5-Amino-6-(5'-phosphoribosylamino)uracil + H+ + NADPH => 5-Amino-6-(5'-phosphoribitylamino)uracil + NADP+  (cytosol)
   Genes: WP_092894363.1 or (WP_092898135.1 and WP_092899180.1)

89. Pyrimidine phosphatase, EC 3.1.3.-
   5-Amino-6-(5'-phosphoribitylamino)uracil + H2O => 4-(1-D-Ribitylamino)-5-aminouracil + Phosphate  (cytosol)
   Genes: WP_092899932.1 or (WP_092898135.1 and WP_092899180.1)

90. GTP diphosphokinase, EC 2.7.6.5
   ATP + GTP => AMP + Guanosine 3'-diphosphate 5'-triphosphate + H+  (cytosol)
   Genes: WP_092901313.1

91. Guanosine 3'-diphosphate 5'-triphosphate 3'-diphosphatase, EC 3.1.7.2
   Guanosine 3'-diphosphate 5'-triphosphate + H2O => GTP + Diphosphate  (cytosol)
   Genes: WP_092899208.1

92. Isochorismate synthase, EC 5.4.4.2
   Chorismate <=> Isochorismate  (cytosol)
   Genes: WP_092896320.1

93. 1-hydroxy-2-methyl-2-(E)-butenyl 4-diphosphate reductase (ipdp), EC 1.17.1.2
   H+ + 1-hydroxy-2-methyl-2-(E)-butenyl 4-diphosphate + NADH => H2O + Isopentenyl diphosphate + NAD+  (cytosol)
   Genes: WP_092898959.1 or WP_092901099.1 or WP_092901482.1

94. 3-methyl-2-oxobutanoate hydroxymethyltransferase, EC 2.1.2.11
   3-Methyl-2-oxobutanoate + H2O + 5,10-Methylenetetrahydrofolate => 2-Dehydropantoate + 5,6,7,8-Tetrahydrofolate  (cytosol)
   Genes: WP_092894705.1

95. 2-dehydropantoate 2-reductase, EC 1.1.1.169
   2-Dehydropantoate + H+ + NADPH => NADP+ + (R)-Pantoate  (cytosol)

96. NAD diphosphatase, EC 3.6.1.9
   H2O + NAD+ => AMP + 2 H+ + NMN  (cytosol)
   Genes: WP_092900098.1

97. Nicotinamide-nucleotide adenylyltransferase, EC 2.7.7.18
   ATP + H+ + NMN => NAD+ + Diphosphate  (cytosol)
   Genes: WP_092894524.1 or WP_092894667.1

98. NAD kinase, EC 2.7.1.23
   ATP + NAD+ => ADP + H+ + NADP+  (cytosol)
   Genes: WP_092894871.1

99. NAD synthase (nh3), EC 6.3.1.5
   ATP + Deamino-NAD+ + Ammonium => AMP + H+ + NAD+ + Diphosphate  (cytosol)
   Genes: WP_092895667.1 or WP_092898475.1

100. Nicotinamidase, EC 3.5.1.19
   H2O + Nicotinamide => Nicotinate + Ammonium  (cytosol)
   Genes: WP_092897618.1

101. Nicotinic acid mononucleotide pyrophosphorylase, EC 6.3.4.21
   ATP + H2O + Nicotinate + 5-Phospho-alpha-D-ribose 1-diphosphate => ADP + Nicotinate D-ribonucleotide + Phosphate + Diphosphate  (cytosol)
   Genes: WP_092897616.1

102. Ribosylnicotinamide kinase, EC 2.7.1.22
   ATP + N Ribosylnicotinamide C11H15N2O5 => ADP + H+ + NMN  (cytosol)
   Genes: WP_092894524.1

103. O-succinylbenzoate-CoA synthase, EC 4.2.1.113
   2-Succinyl-6-hydroxy-2,4-cyclohexadiene-1-carboxylate => H2O + O-Succinylbenzoate  (cytosol)
   Genes: WP_092899755.1

104. O-succinylbenzoate-CoA ligase, EC 6.2.1.26
   ATP + CoA + O-Succinylbenzoate => AMP + Diphosphate + O-Succinylbenzoyl-CoA  (cytosol)
   Genes: WP_092898781.1

105. Naphthoate synthase, EC 4.1.3.36
   O-Succinylbenzoyl-CoA => CoA + 1,4-Dihydroxy-2-naphthoate  (cytosol)
   Genes: WP_092898861.1

106. Thiamine kinase, EC 2.7.1.89
   ATP + Thiamin => ADP + H+ + Thiamin monophosphate  (cytosol)

107. Thiamine-phosphate kinase, EC 2.7.4.16
   ATP + Thiamin monophosphate => ADP + Thiamine diphosphate  (cytosol)
   Genes: WP_092896195.1

108. Iron-sulfur cluster damage (peroxide, spontaneous)
   2 [4Fe-4S] iron-sulfur cluster + 2 H+ + Hydrogen peroxide => 2 [3Fe-4S] damaged iron-sulfur cluster + 2 Fe3+ + 2 H2O  (cytosol)
   Genes: none (spontaneous)

109. Iron-sulfur cluster repair
   [3Fe-4S] damaged iron-sulfur cluster + Fe2+ => [4Fe-4S] iron-sulfur cluster  (cytosol)
   Genes: WP_092895278.1

Genes: WP_092898921.1, WP_092897493.1, WP_092901258.1, WP_092901443.1, WP_092894291.1, WP_092894779.1, WP_092894363.1, WP_092898135.1, WP_092899180.1, WP_092894233.1, WP_092900152.1, WP_092894436.1, WP_092894438.1, WP_092899022.1, WP_092894443.1, WP_092894444.1, WP_092894941.1, WP_092897251.1, WP_092899880.1, WP_092895218.1, WP_092895072.1, WP_092900797.1, WP_092898688.1, WP_092899743.1, WP_092895645.1, WP_092896669.1, WP_092898919.1, WP_092902045.1, WP_092898959.1, WP_092901099.1, WP_092901482.1, WP_092899896.1, WP_092900249.1, WP_092901446.1, WP_092894862.1, WP_092896250.1, WP_092894357.1, WP_092895836.1, WP_092901044.1, WP_092894822.1, WP_092895278.1, WP_092895825.1, WP_092894807.1, WP_092898374.1, WP_092901313.1, WP_092899208.1, WP_092894951.1, WP_092895737.1, WP_092899222.1, WP_092899425.1, WP_092899725.1, WP_092894587.1, WP_092898397.1, WP_092901517.1, WP_092901005.1, WP_092900265.1, WP_092896320.1, WP_092895577.1, WP_092899214.1, WP_092894761.1, WP_092896208.1, WP_092894705.1, WP_092894441.1, WP_092900098.1, WP_092894871.1, WP_092895667.1, WP_092898475.1, WP_092897616.1, WP_092894524.1, WP_092894667.1, WP_092897618.1, WP_092894455.1, WP_092898861.1, WP_092894234.1, WP_092898961.1, WP_092895517.1, WP_092894130.1, WP_092900848.1, WP_092898999.1, WP_092900839.1, WP_092899932.1, WP_092899608.1, WP_092901953.1, WP_092900932.1, WP_092900609.1, WP_092896054.1, WP_092899598.1, WP_092897540.1, WP_092894195.1, WP_092894196.1, WP_092898781.1, WP_092899755.1, WP_092896195.1, WP_092894944.1, WP_092894439.1, WP_092894847.1, WP_092900949.1

Subsystem: Cofactor and Prosthetic Group Biosynthesis